A KEGG organism pathway
Organism: Zea mays (maize) (Eukaryotes > Plants > Monocots > Grass family)
Projected from a reference pathway through KEGG orthologs, so not all of it need apply to this organism.

## Reaction sequence 1
1. L-Glutamate => N-Acetyl-L-glutamate. Acetyl-CoA + L-Glutamate <=> CoA + N-Acetyl-L-glutamate (R00259, EC 2.3.1.1). Catalysed by glutamate N-acetyltransferase / amino-acid N-acetyltransferase: 100383335; amino-acid N-acetyltransferase: 100381519, 103633364.
2. N-Acetyl-L-glutamate => N-Acetyl-L-glutamate 5-phosphate. ATP + N-Acetyl-L-glutamate <=> ADP + N-Acetyl-L-glutamate 5-phosphate (R02649, EC 2.7.2.8). Catalysed by acetylglutamate kinase: 100273023, 100283064.
3. N-Acetyl-L-glutamate 5-phosphate => N-Acetyl-L-glutamate 5-semialdehyde. N-Acetyl-L-glutamate 5-semialdehyde + Orthophosphate + NADP+ <=> N-Acetyl-L-glutamate 5-phosphate + NADPH + H+ (R03443, EC 1.2.1.38). Catalysed by N-acetyl-gamma-glutamyl-phosphate reductase: 100191877.
4. N-Acetyl-L-glutamate 5-semialdehyde => N-Acetylornithine. N-Acetylornithine + 2-Oxoglutarate <=> N-Acetyl-L-glutamate 5-semialdehyde + L-Glutamate (R02283, EC 2.6.1.11). Catalysed by acetylornithine aminotransferase: 103629163.
5. N-Acetylornithine => L-Ornithine. N-Acetylornithine + H2O <=> Acetate + L-Ornithine (R00669, EC 3.5.1.14, 3.5.1.16). Catalysed by acetylornithine deacetylase: 100283456; aminoacylase: 100282205, 100283955. Alternatively: N-Acetylornithine + L-Glutamate <=> L-Ornithine + N-Acetyl-L-glutamate (R02282, EC 2.3.1.35). Catalysed by glutamate N-acetyltransferase / amino-acid N-acetyltransferase: 100383335.

## Reaction sequence 2
1. Carbamoyl phosphate + L-Ornithine => L-Citrulline. Carbamoyl phosphate + L-Ornithine <=> Orthophosphate + L-Citrulline (R01398, EC 2.1.3.3). Catalysed by ornithine carbamoyltransferase: 100280306, 100284885.
2. L-Citrulline + L-Aspartate => N-(L-Arginino)succinate. ATP + L-Citrulline + L-Aspartate <=> AMP + Diphosphate + N-(L-Arginino)succinate (R01954, EC 6.3.4.5). Catalysed by argininosuccinate synthase: 100274106.
3. N-(L-Arginino)succinate => L-Arginine + Fumarate. N-(L-Arginino)succinate <=> Fumarate + L-Arginine (R01086, EC 4.3.2.1). Catalysed by argininosuccinate lyase: 100191977.

## Reaction sequence 3 (genes listed for only part of it)
1. Ammonia => L-Glutamine. ATP + L-Glutamate + Ammonia <=> ADP + Orthophosphate + L-Glutamine (R00253, EC 6.3.1.2). Catalysed by glutamine synthetase: 542214, 542215, 542400, 542401, 542520, 542746.
2. L-Glutamine => Carbamoyl phosphate. 2 ATP + L-Glutamine + HCO3- + H2O <=> 2 ADP + Orthophosphate + L-Glutamate + Carbamoyl phosphate (R00575, EC 6.3.5.5). Catalysed by carbamoyl-phosphate synthase large subunit: 103636016, 103651512; carbamoyl-phosphate synthase small subunit: 100193467, 100273931.
3. Carbamoyl phosphate => L-Citrulline. Reaction R01398 (100280306, 100284885), as in step 1 of reaction sequence 2.
4. L-Citrulline => N-(L-Arginino)succinate. Reaction R01954 (100274106), as in step 2 of reaction sequence 2.
5. N-(L-Arginino)succinate => L-Arginine. Reaction R01086 (100191977), as in step 3 of reaction sequence 2.
6. L-Arginine => CO2 + Ammonia. Reaction R13308. No gene is listed for this step.

## Further reactions
- N-Acetyl-L-citrulline => L-Citrulline. N-Acetyl-L-citrulline + H2O <=> Acetate + L-Citrulline (R09107, EC 3.5.1.16). Catalysed by acetylornithine deacetylase: 100283456.
- L-Arginine => L-Ornithine + Urea. L-Arginine + H2O <=> L-Ornithine + Urea (R00551, EC 3.5.3.1). Catalysed by arginase: 100272721.
- L-Glutamate <=> Ammonia. L-Glutamate + NAD+ + H2O <=> 2-Oxoglutarate + Ammonia + NADH + H+ (R00243, EC 1.4.1.3). Catalysed by glutamate dehydrogenase (NAD(P)+): 100193614, 542220.
- L-Glutamate <=> Ammonia. L-Glutamate + NADP+ + H2O <=> 2-Oxoglutarate + Ammonia + NADPH + H+ (R00248, EC 1.4.1.3, 1.4.1.4). Catalysed by glutamate dehydrogenase (NAD(P)+): 100193614, 542220; glutamate dehydrogenase (NADP+): 100502380.
- L-Arginine <=> L-Citrulline. 2 L-Arginine + 4 Oxygen + 3 NADPH + 3 H+ <=> 2 Nitric oxide + 2 L-Citrulline + 3 NADP+ + 4 H2O (R00557, EC 1.14.13.39). Catalysed by nitric oxide-associated protein 1, plant: 100381773.
- L-Glutamine => Ammonia. L-Glutamine + H2O <=> L-Glutamate + Ammonia (R00256, EC 6.3.5.5). Catalysed by carbamoyl-phosphate synthase large subunit: 103636016, 103651512; carbamoyl-phosphate synthase small subunit: 100193467, 100273931.
- Urea => Ammonia + HCO3-. Urea + 2 H2O <=> HCO3- + 2 Ammonia (R13420, EC 3.5.1.5). Catalysed by urease: 100277946.
- 2-Oxoglutarate => L-Glutamate. L-Alanine + 2-Oxoglutarate <=> Pyruvate + L-Glutamate (R00258, EC 2.6.1.2). Catalysed by alanine transaminase: 100193705, 100216685, 100279149, 100280822, 100282849, 100384793; glutamate--glyoxylate aminotransferase: 100284842, 100501386.
- 2-Oxoglutarate => L-Glutamate. L-Aspartate + 2-Oxoglutarate <=> Oxaloacetate + L-Glutamate (R00355, EC 2.6.1.1). Catalysed by aspartate aminotransferase, chloroplastic: 100282625; aspartate aminotransferase, cytoplasmic: 100273311; aspartate aminotransferase, mitochondrial: 100274119.

## Compounds on the reference map, across all species
CO2; Ammonia; L-Glutamate; 2-Oxoglutarate; L-Aspartate; L-Arginine; L-Glutamine; L-Ornithine; Urea; Fumarate; Carbamoyl phosphate; L-Citrulline; N-Acetylornithine; N-Acetyl-L-glutamate; Urea-1-carboxylate; N-Acetyl-L-glutamate 5-semialdehyde; N-(L-Arginino)succinate; N-Acetyl-L-glutamate 5-phosphate; N-Acetyl-L-citrulline; LysW-L-glutamate; LysW-L-glutamyl 5-phosphate; LysW-L-glutamate 5-semialdehyde; LysW-L-ornithine

Name of this pathway: Arginine biosynthesis - Zea mays (maize)
KEGG pathway zma00220
Class: Metabolism > Amino acid metabolism

## Modules complete in this genome
- Ornithine biosynthesis, glutamate => ornithine (M00028)
- Arginine biosynthesis, ornithine => arginine (M00844)

## Related pathways
- Citrate cycle (TCA cycle); Pyrimidine metabolism; Alanine, aspartate and glutamate metabolism; Arginine and proline metabolism; D-Amino acid metabolism; Nitrogen metabolism
